Protoheme biosynthesis in Kangiella spongicola

Class: Porphyrin-containing compound metabolism. Proteins placed by automatic annotation (unreviewed entries).

Sub-pathway: protoheme from protoporphyrin-IX
Step 1 of 1: protoporphyrin ferrochelatase (EC 4.98.1.1); coproporphyrin ferrochelatase (EC 4.99.1.9). Genes: hemH (DL796_11625, A0A318CZP3)
  heme b + 2 H(+) = protoporphyrin IX + Fe(2+) [RHEA:22584]
  Fe-coproporphyrin III + 2 H(+) = coproporphyrin III + Fe(2+) [RHEA:49572]

Not placed at a step:
Other members. Genes: DL796_03610 (A0A318DAG4)
